Organism: Micromonospora eburnea. Proteins placed by automatic annotation (unreviewed entries).

Member: purine-nucleoside phosphorylase (EC 2.4.2.1). Genes: GA0070604_0934 (A0A1C6TUF1)
  a purine D-ribonucleoside + phosphate = a purine nucleobase + alpha-D-ribose 1-phosphate [RHEA:19805]

Pathway: purine nucleoside salvage (purine metabolism) in Micromonospora eburnea.
